A KEGG organism pathway
Organism: Paracidovorax avenae (Prokaryotes > Bacteria > Betaproteobacteria > Paracidovorax)
Genes are placed on KEGG's reference pathway by orthology. The organism may not use every step.

Reaction sequence 1 (genes listed for only part of it):
Step 1: Pyruvate => (R)-2-Methylmalate. Reaction R07399. No gene is listed for this step.
Step 2: (R)-2-Methylmalate <=> 2-Methylmaleate. (R)-2-Methylmalate <=> 2-Methylmaleate + H2O (R03896, EC 4.2.1.35). Catalysed by 3-isopropylmalate/(R)-2-methylmalate dehydratase large subunit: Acav_1240; 3-isopropylmalate/(R)-2-methylmalate dehydratase small subunit: Acav_1238.
Step 3: 2-Methylmaleate <=> D-erythro-3-Methylmalate. 2-Methylmaleate + H2O <=> D-erythro-3-Methylmalate (R03898, EC 4.2.1.35). Catalysed by 3-isopropylmalate/(R)-2-methylmalate dehydratase large subunit: Acav_1240; 3-isopropylmalate/(R)-2-methylmalate dehydratase small subunit: Acav_1238.
Step 4: D-erythro-3-Methylmalate <=> 2-Oxobutanoate. 2-Oxobutanoate + CO2 + NADH + H+ <=> D-erythro-3-Methylmalate + NAD+ (R00994, EC 1.1.1.85). Catalysed by 3-isopropylmalate dehydrogenase: Acav_1237.

Further reactions:
* Pyruvate => Parapyruvate. Parapyruvate <=> 2 Pyruvate (R00008, EC 4.1.3.17). Catalysed by 4-hydroxy-4-methyl-2-oxoglutarate aldolase: Acav_2495, Acav_2147.
* Pyruvate => (S)-2-Acetolactate. (S)-2-Acetolactate + CO2 <=> 2 Pyruvate (R00226, EC 2.2.1.6). Catalysed by acetolactate synthase I/II/III large subunit: Acav_2171, Acav_2877, Acav_1705; acetolactate synthase I/III small subunit: Acav_2172.
* Itaconate <=> Itaconyl-CoA. ATP + Itaconate + CoA <=> ADP + Orthophosphate + Itaconyl-CoA (R02404, EC 6.2.1.5). Catalysed by succinyl-CoA synthetase alpha subunit: Acav_4622; succinyl-CoA synthetase beta subunit: Acav_4623.

Name of this pathway: C5-Branched dibasic acid metabolism - Paracidovorax avenae
KEGG pathway aaa00660
Class: Metabolism > Carbohydrate metabolism
